# Lipid metabolism > lipid degradation > fatty acid degradation > glyoxylate cycle > citrate synthase

Organism: Brassica rapa
Source: MapMan bin assignment (PLAZA 5.0)

Genes assigned to this bin (5):
- BraA04t15967Z
- BraA09t40572Z
- BraA09t40571Z
- BraA07t30079Z
- BraA05t19314Z

Identifier: 5.7.3.6.1
Parent bin: Lipid metabolism > lipid degradation > fatty acid degradation > glyoxylate cycle
